One subsystem of EMBL GEMs Halothiobacillus neapolitanus c2, a genome-scale metabolic model of Halothiobacillus neapolitanus c2: 3 reactions and 1 gene.
The model file names no subsystems; reactions are grouped by the subsystem or pathway that their identifiers have in BiGG, VMH, KEGG or MetaCyc, so a group may be only a fragment of its pathway.

1. Quinon:iron(III) oxidoreductase
   2 Fe3+ [extracellular space] + Ubiquinol [cytosol] -> 2 Fe2+ [extracellular space] + 2 H+ [extracellular space] + Ubiquinone [cytosol]

2. NAD:FAD oxidoreductase
   FADH2 + 2 NAD+ + Ferredoxin (reduced form 4:2) <-> FAD + 2 NADH + Ferredoxin (oxidized form 4:2)  (cytosol)

3. NADH dehydrogenase
   3 H+ [cytosol] + NADH [cytosol] + Ubiquinone [cytosol] -> NAD+ [cytosol] + 2 H+ [extracellular space] + Ubiquinol [cytosol]
   Genes: WP_012824813.1

Subsystem: Energy Metabolism